# CDC20
Organism: Homo sapiens

Predicted complexes listed under this subunit:
1. RNH1, CDC20 [hu.MAP]
2. BUB1, BUB1B, CDC20 [hu.MAP]
3. IMPA2, BUB1, BUB3, BUB1B, CDC20 [hu.MAP]
4. BUB1, BUB3, BUB1B, ADAR, CDC20, BTBD10 [hu.MAP2]
5. BUB3, BUB1B, PCBD1, CDC20, KCTD20, BTBD10, PCBD2 [hu.MAP]
6. REV3L, CDC20, MAD2L1, TTLL12, REV1, MAD2L2, POLI [Compleat, NetworkBlast]
7. NDC80, PRC1, BUB1, BUB3, BUB1B, CENPE, CDC20, MAD2L1, NUF2, MIS12, MAD1L1 [Compleat, NetworkBlast]
8. NDC80, BUB1, BUB3, BUB1B, CENPE, CDC20, MAD2L1, PMF1, NUF2, MIS12, MAD1L1 [Compleat, NetworkBlast]